Propanoate metabolism in Brachyspira aalborgi PC3997IV
Subsystem of AGORA2 Brachyspira aalborgi PC3997IV, a genome-scale metabolic model of Brachyspira aalborgi PC3997IV, version 2.01. It holds 3 reactions and 4 genes.

- Acetoacetate + ATP + CoA => Acetoacetyl-CoA + AMP + Diphosphate in the cytosol. Acetoacetyl Coenzyme A:Acetate Coa-Transferase (EC 6.2.1.16), encoded by unknown gene and (Brachyspira_aalborgi_PC3997IV__.RAST.CDS.441 or Brachyspira_aalborgi_PC3997IV__.RAST.CDS.2062).
- phosphate + Propanoyl-CoA => CoA + Propanoyl phosphate in the cytosol. Phosphate acetyltransferase (EC 2.3.1.8), encoded by Brachyspira_aalborgi_PC3997IV__.RAST.CDS.2332.
- ADP + Propanoyl phosphate <=> ATP + Propionate in the cytosol. Propionate kinase (EC 2.7.2.1), encoded by Brachyspira_aalborgi_PC3997IV__.RAST.CDS.786.

Genes: Brachyspira_aalborgi_PC3997IV__.RAST.CDS.441, Brachyspira_aalborgi_PC3997IV__.RAST.CDS.2062, Brachyspira_aalborgi_PC3997IV__.RAST.CDS.786, Brachyspira_aalborgi_PC3997IV__.RAST.CDS.2332